Clusters of the STRING functional association network
Organism: Cricetulus griseus
Each line gives the genes, then the name.

B9d1, Ahi1, I79_004272, Mks1, I79_015544, Tmem231, Tmem216 -> MKS complex
Nphp3, Rpgrip1l, Iqcb1, I79_010454, Invs, I79_016812, Nek8 -> Ciliary inversin compartment, and Photoreceptor distal connecting cilium
Anks6, I79_009425, I79_011769, Anks3, Nek6 -> Activation of NIMA Kinases NEK9, NEK6, NEK7, and Ciliary inversin compartment
I79_000305, Lrrc23, Chst12, Arl13b, Barx2, I79_007111, Wdr27, Chst11, Bbs12, Chst14 -> Mixed, incl. Carbohydrate sulfotransferase 8-10, and ARL13B-mediated ciliary trafficking of INPP5E
Lrrc23, Arl13b, Wdr27, Bbs12, Chst14 -> Mixed, incl. Dermatan sulfate biosynthetic process, and ARL13B-mediated ciliary trafficking of INPP5E
Arhgef3, Cdc42bpb, I79_005696, Arhgap32, I79_012661 -> Mixed, incl. Actin interacting protein 3, and DMPK coiled coil domain like
I79_000297, Tbca, Tiprl, Unc119b, Map1b, I79_011655, Tbcb, Tbcc, Rab23, Tbce, Cabp2, Tbcd, I79_019097, Arl3, I79_020728, Rp2, Pde6d, Unc119 -> Mixed, incl. Post-chaperonin tubulin folding pathway, and GMP-PDE, delta subunit
I79_000297, Tbca, Tiprl, Map1b, I79_011655, Tbcb, Tbcc, Tbce, Tbcd, I79_020728 -> Post-chaperonin tubulin folding pathway, and Got1/Sft2-like family
Tbca, I79_011655, Tbcc, Tbce, Tbcd -> Post-chaperonin tubulin folding pathway
Unc119b, I79_019097, Arl3, Rp2, Pde6d, Unc119 -> GMP-PDE, delta subunit, and ADP-ribosylation factor-like protein 2/3
Cep19, Cep131, Lrrc45, I79_002729, Stil, I79_003174, I79_004714, Cep170b, I79_005983, Ninl, I79_006319, Pcnt, I79_007318, I79_007428, Cep250, I79_008401, Cenpj, Sun5, Cep89, I79_010181, I79_010182, I79_011049, Cep120, I79_011504, Plk4, Cep76, Ccdc120, I79_012789, I79_013268, I79_013554, Cep152, Cep97, Cep295, Cep192, I79_015372, Cntrl, Cep83, Ofd1, I79_017791, Ccdc68, Tsga10, I79_019709, C2cd3, I79_021826, Sass6, Poc5, I79_022625, Cep72, I79_024290, Kiaa0586, I79_025367 -> Centriole replication, and Centriole
Cep19, Cep131, Lrrc45, I79_002729, Stil, I79_003174, I79_004714, Cep170b, I79_005983, Ninl, I79_006319, Pcnt, I79_007318, I79_007428, Cep250, I79_008401, Cenpj, Sun5, Cep89, I79_010181, I79_010182, I79_011049, Cep120, I79_011504, Plk4, Cep76, Ccdc120, I79_012789, I79_013554, Cep152, Cep295, Cep192, I79_015372, Cntrl, Cep83, Ofd1, I79_017791, Ccdc68, Tsga10, C2cd3, I79_021826, Sass6, Poc5, I79_022625, Cep72, I79_025367 -> Mixed, incl. Centriole replication, and Centriolar subdistal appendage
Cep19, Cep131, I79_002729, Stil, I79_003174, Ninl, I79_006319, Pcnt, I79_007428, I79_008401, Cenpj, Sun5, Cep89, I79_011049, Cep120, Plk4, Cep76, I79_012789, I79_013554, Cep152, Cep295, Cep192, I79_015372, Cep83, Ofd1, I79_017791, Tsga10, C2cd3, Sass6, Poc5, I79_022625, Cep72, I79_025367 -> Mixed, incl. Centriole replication, and Protein localization to centrosome
Cep131, I79_002729, Stil, I79_003174, Ninl, Pcnt, I79_008401, Cenpj, I79_011049, Plk4, I79_012789, I79_013554, Cep152, Cep295, Cep192, Ofd1, Sass6, I79_022625, Cep72 -> Procentriole replication complex, and Centriole replication
Stil, I79_008401, Cenpj, I79_011049, Plk4, I79_013554, Cep152, Cep295, Sass6, I79_022625 -> Procentriole replication complex, and T-complex protein 10 family
Stil, Cenpj, Plk4, Sass6, I79_022625 -> Procentriole replication complex
I79_002729, Ninl, Pcnt, Cep192, Ofd1 -> Mixed, incl. Centrosomal protein Spd-2/CEP192, and Pericentrin/AKAP-450 centrosomal targeting domain
Cep19, I79_006319, I79_007428, Sun5, Cep89, Cep120, Cep76, I79_015372, Cep83, Tsga10, C2cd3, Poc5 -> Mixed, incl. Ciliary transition fiber, and Sperm connecting piece
Cep89, Cep120, Cep76, I79_015372, Poc5 -> Mixed, incl. Positive regulation of centriole elongation, and Positive regulation of cAMP-dependent protein kinase activity
Lrrc45, I79_004714, Cep170b, I79_005983, I79_007318, Cep250, I79_010181, I79_010182, I79_011504, Ccdc120, Cntrl, Ccdc68, I79_021826 -> Centriolar subdistal appendage, and Centlein
I79_005983, I79_007318, Ccdc120, Cntrl, Ccdc68, I79_021826 -> Centriolar subdistal appendage
Wdr61, Ttc37, Pelo, Skiv2l, Hbs1l, I79_025832 -> Ski complex, and eRF1 domain 2
Lrrc45, Cep250, I79_010181, I79_010182, I79_011504 -> Centlein, and Regulation of centriole-centriole cohesion
I79_013268, Cep97, I79_019709, I79_024290, Kiaa0586 -> Protein TALPID3, and Cytosol aminopeptidase family, catalytic domain
Mcm3ap, ENY2, CgPICR_014540, Grtp1, I79_011113, Cetn3, Pcid2, Centrin-2, I79_017415, Cetn2, Sac3d1, I79_024588 -> Transcription export complex 2, and SAC3/GANP family
Mcm3ap, ENY2, CgPICR_014540, Grtp1, Cetn3, Cetn2 -> Transcription export complex 2
I79_000159, Ccdc14, I79_004435, Ccdc13, Ccdc18, I79_013737, I79_014251, I79_020628, Odf2l, I79_025034 -> Mixed, incl. DM DNA-binding domain, and Coiled-coil domain-containing protein CCDC148/CCDC112
Ccdc14, Ccdc13, Ccdc18, I79_013737, I79_020628 -> Ciliary transition fiber, and Protein localization to centrosome
I79_003772, Topaz1, Nedd1, I79_010733, Tubd1, Tubgcp3, Tubg1, I79_012587, I79_012588, Tubgcp5, Camsap3, Tubgcp6, I79_020655, Tubgcp2, Mzt2b, I79_021262, I79_021267 -> Gamma-tubulin complex, and Delta tubulin
I79_003772, Nedd1, I79_010733, Tubd1, Tubgcp3, Tubg1, Tubgcp5, Tubgcp6, I79_020655, Tubgcp2, Mzt2b -> Equatorial microtubule organizing center, and Delta tubulin
I79_003772, Tubgcp3, Tubg1, Tubgcp5, Tubgcp6, Tubgcp2 -> Equatorial microtubule organizing center
Evi2b, Evi2a, Crlf3, I79_001058, Smap1, Kif13a, Nefm, Nefl, Kif1c, Kif13b, I79_003663, Klc1, I79_004874, Ankmy1, Snph, Ktn1, Trak1, Myo19, Sh3yl1, I79_008236, Znf365, Ctbs, Klc4, Kif16b, Adap1, I79_014726, Kif5a, Klc2, Fez1, I79_019483, I79_019639, I79_020503, Scoc, I79_023447, I79_024775, Kif21a -> Mixed, incl. Kinesin complex, and FEZ-like protein
Zcchc8, I79_005269, I79_009779, I79_015608, Rbm7 -> snRNA catabolic process, and PSP, proline-rich
Kif13a, Nefm, Nefl, Kif1c, Klc1, I79_004874, Ankmy1, Snph, Ktn1, Trak1, Myo19, Znf365, Ctbs, Klc4, Kif16b, I79_014726, Kif5a, Klc2, Fez1, I79_019483, I79_019639, I79_020503, Scoc, I79_023447, Kif21a -> Mixed, incl. Retrograde neuronal dense core vesicle transport, and FEZ-like protein
Kif13a, Nefm, Nefl, Kif1c, Klc1, I79_004874, Ankmy1, Snph, Trak1, Myo19, Klc4, Kif16b, Kif5a, Klc2, I79_019639, I79_020503, I79_023447 -> Mixed, incl. Retrograde neuronal dense core vesicle transport, and Kinesin light chain repeat
Nefm, Nefl, Klc1, I79_004874, Snph, Trak1, Myo19, Klc4, Kif5a, Klc2, I79_019639 -> RHO GTPases activate KTN1, and Presynaptic intermediate filament cytoskeleton
Nefm, Nefl, Klc1, Klc4, Kif5a, Klc2 -> Kinesin light chain repeat, and Presynaptic intermediate filament cytoskeleton
Kif13a, Kif1c, Kif16b, I79_020503, I79_023447 -> Anterograde neuronal dense core vesicle transport, and Plus-end-directed vesicle transport along microtubule
Znf365, I79_014726, Fez1, I79_019483, Scoc -> FEZ-like protein, and Gamma-tubulin complex localization
Evi2b, Evi2a, Crlf3, I79_001058, Kif13b, I79_003663, Adap1 -> Mixed, incl. ADAP, PH domain 1, and Positive regulation of neutrophil differentiation
